Organism: Xenopus tropicalis

Inferred computationally, by protein orthology, from the curated human pathway; names of forms and residue numbers follow that pathway's proteins.

Steps (the source gives no order):

Reaction 1: SUMOylation of MDC1 with SUMO2,3
2 UBE2I:SUMO2,UBE2I:SUMO3 + MDC1 => polySUMO2,3-K1840-MDC1 + 2 UBE2I
Location: nucleoplasm
Catalysed by: UBE2I:SUMO2,UBE2I:SUMO3, SUMO transferase activity (active unit: UBE2I)
Where:
  UBE2I:SUMO2,UBE2I:SUMO3 = any of SUMO2:UBE2I, SUMO3:UBE2I
  SUMO2:UBE2I = complex of SUMO2-C93-UBE2I, Homologues of UBE2I-G93-SUMO2
  SUMO2-C93-UBE2I: with S-(glycyl)-L-cysteine (Cys-Gly) at 93
  Homologues of UBE2I-G93-SUMO2 = any of UBE2I-G93-SUMO2, sumo3(1-93) {S-(glycyl)-L-cysteine (Cys-Gly) at 93}
  UBE2I-G93-SUMO2: with S-(glycyl)-L-cysteine (Cys-Gly) at 93
  SUMO3:UBE2I = complex of SUMO3-C93-UBE2I, Homologues of UBE2I-G92-SUMO3
  SUMO3-C93-UBE2I: with S-(glycyl)-L-cysteine (Cys-Gly) at 93
  Homologues of UBE2I-G92-SUMO3 = any of sumo2(1-92) {S-(glycyl)-L-cysteine (Cys-Gly) at 92}, UBE2I-G92-SUMO3
  UBE2I-G92-SUMO3: with S-(glycyl)-L-cysteine (Cys-Gly) at 92
  polySUMO2,3-K1840-MDC1: with sumoylated lysine at 1840
Evidence (PubMed): 25218447, 24782567, 22661230, 22635276

Reaction 2: PIAS4 SUMOylates PARP1 with SUMO2,3
PARP1 + 4 UBE2I:SUMO2,UBE2I:SUMO3 => polySUMO2,3-K203,K486-PARP1 + 4 UBE2I
Location: nucleoplasm
Catalysed by: PIAS4, SUMO transferase activity
Where:
  polySUMO2,3-K203,K486-PARP1: with sumoylated lysine at 203, sumoylated lysine at 486
Evidence (PubMed): 25218447, 23750026, 24782567, 19779455

Reaction 3: SUMOylation of BLM with SUMO2,3
BLM + 8 UBE2I:SUMO2,UBE2I:SUMO3 => 4SUMO2,3-BLM + 8 UBE2I
Location: nucleoplasm
Catalysed by: UBE2I:SUMO2,UBE2I:SUMO3, SUMO transferase activity (active unit: UBE2I)
Where:
  4SUMO2,3-BLM: with sumoylated lysine at 317, sumoylated lysine at 331, sumoylated lysine at 344, sumoylated lysine at 347
Evidence (PubMed): 15829507, 24027577, 25218447, 18708356, 19956565

Reaction 4: Conjugation of SUMO2,3 to BRCA1
BRCA1 + 2 UBE2I:SUMO2,UBE2I:SUMO3 => 2 UBE2I + polySUMO2,3-BRCA1
Location: nucleoplasm
Catalysed by: PIAS1,4, SUMO transferase activity
Where:
  polySUMO2,3-BRCA1: with sumoylated lysine
  PIAS1,4 = any of PIAS1, PIAS4
Evidence (PubMed): 20016603, 25218447, 21147198, 20016594

Reaction 5: CBX4 (Pc2) SUMOylates CETN2 with SUMO2,3
Homologues of CETN2 + 2 UBE2I:SUMO2,UBE2I:SUMO3 => Homologues of polySUMO2,3-CETN2 + 2 UBE2I
Location: nucleoplasm
Catalysed by: PRC1 complex, SUMO transferase activity (active unit: CBX4)
Where:
  Homologues of CETN2 = any of CETN2, cetn4
  Homologues of polySUMO2,3-CETN2 = any of polySUMO2,3-CETN2, cetn4 {sumoylated lysine}
  polySUMO2,3-CETN2: with sumoylated lysine
  PRC1 complex = complex of RING1,RNF2, PHC1,PHC2,PHC3, BMI1,PCGF2, SCMH1-2, CBX2,CBX4,CBX8
  RING1,RNF2 = any of RING1, RNF2
  PHC1,PHC2,PHC3 = any of PHC1, PHC2, PHC3
  BMI1,PCGF2 = any of BMI1, PCGF2
  CBX2,CBX4,CBX8 = any of CBX2, CBX4, CBX8
Evidence (PubMed): 19706679

Reaction 6: Conjugation of SUMO2 to SP100
sp110 + 2 SUMO2:UBE2I => sp110 {sumoylated lysine at 297} + 2 UBE2I
Location: nucleoplasm
Catalysed by: Nuclear Pore Complex (NPC) [nuclear envelope], SUMO transferase activity (active unit: RANBP2)
Where:
  Nuclear Pore Complex (NPC) = complex of 16 SEH1L-2, 8 NUP98-4, 16 NUP188, 32 NDC1, 32 Nup93 complex, 8 AAAS(1-546), 32 NUP88, 8 NUP153, 16 Ghost homologue of POM121, 32 Nup107-160 complex, 32 Nup62 Complex, 16 nup42, 16 TPR, 8 RANBP2, 16 Ghost homologue of NUP210, 8 NUP214, 48 RAE1, 32 NUP50
  Nup93 complex = complex of NUP35, NUP205, NUP155, NUP93
  Nup107-160 complex = complex of NUP37, NUP43, NUP85, SEC13, NUP98-5, Ghost homologue of NUP160, NUP133, SEH1L-1, NUP107
  Nup62 Complex = complex of NUP62, NUP54, NUP58-1
Evidence (PubMed): 25218447, 15608651

Reaction 7: SUMOylation of TDG with SUMO2,3
TDG + 2 UBE2I:SUMO2,UBE2I:SUMO3 => polySUMO2,3-K330-TDG + 2 UBE2I
Location: nucleoplasm
Catalysed by: UBE2I:SUMO2,UBE2I:SUMO3, SUMO transferase activity (active unit: UBE2I)
Where:
  polySUMO2,3-K330-TDG: with sumoylated lysine at 330
Evidence (PubMed): 16626738, 11889051, 25218447, 24782567

Participating genes (50): aaas, blm, bmi1, brca1, cbx2, cbx4, cbx8, cetn2, cetn4, mdc1, ndc1, nup107, nup133, nup153, nup155, nup188, nup205, nup214, nup35, nup37, nup42, nup43, nup50, nup54, nup58, nup62, nup85, nup88, nup93, nup98, parp1, pcgf2, phc1, phc2, phc3, pias1, pias4, rae1, ranbp2, ring1, rnf2, scmh1, sec13, seh1l, sp110, sumo2, sumo3, tdg, tpr, ube2i

Pathway: SUMOylation of DNA damage response and repair proteins
Reactome R-XTR-3108214

Part of: SUMO E3 ligases SUMOylate target proteins

Evidence (PubMed): 23781231, 22018829, 21664912, 23122649, 21896653, 24926426, 22357966, 23746258, 23416108, 21486569